Organism: Sesamum indicum. Proteins placed by automatic annotation (unreviewed entries).

Member: 2-(3-amino-3-carboxypropyl)histidine synthase (EC 2.5.1.108). Genes: LOC105165124 (A0A6I9TEQ8)
  L-histidyl-[translation elongation factor 2] + S-adenosyl-L-methionine = 2-[(3S)-amino-3-carboxypropyl]-L-histidyl-[translation elongation factor 2] + S-methyl-5'-thioadenosine + H(+) [RHEA:36783]
Member: diphthine methyl ester synthase (EC 2.1.1.314). Genes: LOC105159337 (A0A6I9SVF1)
  2-[(3S)-amino-3-carboxypropyl]-L-histidyl-[translation elongation factor 2] + 4 S-adenosyl-L-methionine = diphthine methyl ester-[translation elongation factor 2] + 4 S-adenosyl-L-homocysteine + 3 H(+) [RHEA:42652]
Other members. Genes: LOC105176810 (A0A6I9UAQ4)

Pathway: peptidyl-diphthamide biosynthesis (protein modification) in Sesamum indicum.
